Pathway: ABC transporters - Tauraco erythrolophus (red-crested turaco)
KEGG pathway teo02010
Organism: Tauraco erythrolophus (red-crested turaco) (Eukaryotes > Animals > Birds > other Neoaves)
The steps and any description are KEGG's general ones. This genome's genes are matched to them by orthology.
Only part of this genome's gene assignments is listed here.
Class: Environmental Information Processing > Membrane transport

Genes:
CFTR (104377114): cystic fibrosis transmembrane conductance regulator [K05031; EC 5.6.1.6]
ABCC8 (104383690): ATP-binding cassette sub-family C member 8-like [K05032]
ABCC9 (104372272): ATP-binding cassette sub-family C member 9 [K05033]
ABCA1 (104383375): ATP-binding cassette sub-family A member 1 [K05641]
ABCA3 (104382019): LOW QUALITY PROTEIN: ATP-binding cassette sub-family A member 3 [K05643]
ABCA4 (104379172): retinal-specific ATP-binding cassette transporter [K05644]
ABCA12 (104375580): ATP-binding cassette sub-family A member 12 [K05646]
ABCA5 (104374311): ATP-binding cassette sub-family A member 5 [K05648]
104373307: LOW QUALITY PROTEIN: ATP-binding cassette sub-family A member 9-like [K05651]
104373308: ATP-binding cassette sub-family A member 8-B-like [K05651]
ABCB9 (104376465): ATP-binding cassette sub-family B member 9 [K05656]
ABCB5 (104384063): LOW QUALITY PROTEIN: multidrug resistance protein 1-like [K05660]
ABCB6 (104383804): ATP-binding cassette sub-family B member 6, mitochondrial [K05661]
ABCB7 (104370407): ATP-binding cassette sub-family B member 7, mitochondrial [K05662]
ABCB11 (104377081): LOW QUALITY PROTEIN: bile salt export pump [K05664]
ABCC1 (104377400): LOW QUALITY PROTEIN: multidrug resistance-associated protein 1-like [K05665; EC 7.6.2.3]
ABCC3 (104370538): canalicular multispecific organic anion transporter 2 [K05667]
ABCC5 (104377432): multidrug resistance-associated protein 5 [K05668]
ABCC6 (104377401): multidrug resistance-associated protein 6-like [K05669]
104375504: multidrug resistance-associated protein 1-like [K05670]
ABCC10 (104383823): multidrug resistance-associated protein 7 [K05674]
ABCD2 (104376817): ATP-binding cassette sub-family D member 2 [K05676; EC 7.6.2.4]
ABCD3 (104378693): ATP-binding cassette sub-family D member 3 [K05677; EC 7.6.2.4]
ABCD4 (104383967): ATP-binding cassette sub-family D member 4 [K05678; EC 7.6.2.8]
ABCG1 (104372997): ATP-binding cassette sub-family G member 1 isoform X1 [K05679]
ABCG4 (104375049): ATP-binding cassette sub-family G member 4 [K05680]
ABCG2 (104383055): ATP-binding cassette sub-family G member 2 [K05681]
104384556: ATP-binding cassette sub-family G member 2-like [K05681]
ABCG5 (104373325): ATP-binding cassette sub-family G member 5 [K05683]
ABCG8 (104373326): ATP-binding cassette sub-family G member 8 [K05684]
